TRNA-queuosine biosynthesis in Weissella muntiaci

Class: tRNA modification. Proteins placed by automatic annotation (unreviewed entries).

Member: tRNA-guanosine(34) preQ1 transglycosylase (EC 2.4.2.29). Genes: tgt (ESZ50_09580, A0A6C2C2D1)
  7-aminomethyl-7-carbaguanine + guanosine(34) in tRNA = 7-aminomethyl-7-carbaguanosine(34) in tRNA + guanine [RHEA:24104]
Member: S-adenosylmethionine:tRNA ribosyltransferase-isomerase (EC 2.4.99.17). Genes: queA (ESZ50_09585, A0A6C2C2H1)
  7-aminomethyl-7-carbaguanosine(34) in tRNA + S-adenosyl-L-methionine = epoxyqueuosine(34) in tRNA + adenine + L-methionine + 2 H(+) [RHEA:32155]
